Organism: Brassica napus
Source: MapMan bin assignment (PLAZA 5.0)

Genes assigned to this bin (6):
C06p13150, C02p46400, A05p19500, A06p02380, A04p28800, C06p06730

MapMan bin: Solute transport > carrier-mediated transport > CDF superfamily > CDF family > metal cation transporter
Identifier: 24.2.9.2.4
Parent bin: Solute transport > carrier-mediated transport > CDF superfamily > CDF family
